# Streptomycin biosynthesis - Jannaschia ovalis
KEGG pathway jov00521
Organism: Jannaschia ovalis (Prokaryotes > Bacteria > Alphaproteobacteria > Jannaschia)
Derived from the reference map by orthology, which does not show that the pathway is active here.
Only part of this genome's gene assignments is listed here.
Class: Metabolism > Biosynthesis of other secondary metabolites

Streptomycin is an aminocyclitol-aminoglycoside antibiotic produced by Streptomyces griseus. Streptomycin consists of aminocyclitol (streptidine), 6-deoxyhexose (streptose), and N-methyl-L-glucosamine moieties, which are formed by independent biosynthetic pathways. All of the moieties are derived from D-glucose. The streptidine moiety is synthesized via myo-inositol, which is then oxidized at C-1 and transaminated to give scyllo-inosamine. After phosphorylation, the compound is transamidinated by arginine. The same procedure is repeated at the C-3 position. The streptose moiety is made from D-glucose via a dTDP-glucose pathway. The exact biosynthetic route for the N-methyl-L-glucosamine moiety is unknown, though the biosynthetic gene cluster have been proposed.

dTDP-L-Rha biosynthesis, Glc-1P => dTDP-L-Rha (module M00793, complete in this genome)
Step 1: D-Glucose 1-phosphate => dTDP-glucose. dTTP + D-Glucose 1-phosphate <=> Diphosphate + dTDP-glucose (R02328, EC 2.7.7.24). Catalysed by glucose-1-phosphate thymidylyltransferase: rfbA (P8627_09530).
Step 2: dTDP-glucose => dTDP-4-oxo-6-deoxy-D-glucose. dTDP-glucose <=> dTDP-4-oxo-6-deoxy-D-glucose + H2O (R06513, EC 4.2.1.46). Catalysed by dTDP-glucose 4,6-dehydratase: rfbB (P8627_09540).
Step 3: dTDP-4-oxo-6-deoxy-D-glucose <=> dTDP-4-dehydro-beta-L-rhamnose (R06514, EC 5.1.3.13). Catalysed by dTDP-4-dehydrorhamnose 3,5-epimerase: rfbC (P8627_09545).
Step 4: dTDP-4-dehydro-beta-L-rhamnose => dTDP-L-rhamnose. dTDP-L-rhamnose + NADP+ <=> dTDP-4-dehydro-beta-L-rhamnose + NADPH + H+ (R02777, EC 1.1.1.133). Catalysed by dTDP-4-dehydrorhamnose reductase: rfbD (P8627_09535).

Further reactions
- D-Glucose 1-phosphate <=> D-Glucose 6-phosphate (R08639, EC 5.4.2.2). Catalysed by phosphomannomutase / phosphoglucomutase: P8627_01555.

Modules complete in this genome
- dTDP-L-Rha biosynthesis, Glc-1P => dTDP-L-Rha (M00793)
